Organism: Athene cunicularia. Proteins placed by automatic annotation (unreviewed entries).

Member: 2-methoxy-6-polyprenyl-1,4-benzoquinol methylase (EC 2.1.1.201). Genes: COQ5 (A0A663M2M8)
  a 2-methoxy-6-(all-trans-polyprenyl)benzene-1,4-diol + S-adenosyl-L-methionine = a 5-methoxy-2-methyl-3-(all-trans-polyprenyl)benzene-1,4-diol + S-adenosyl-L-homocysteine + H(+) [RHEA:28286]
Member: 3-demethylubiquinol 3-O-methyltransferase (EC 2.1.1.64); polyprenyldihydroxybenzoate methyltransferase (EC 2.1.1.114). Genes: COQ3 (A0A663LR10)
  a 3-demethylubiquinol + S-adenosyl-L-methionine = a ubiquinol + S-adenosyl-L-homocysteine + H(+) [RHEA:44380]
  a 3-demethylubiquinone + S-adenosyl-L-methionine = a ubiquinone + S-adenosyl-L-homocysteine [RHEA:81215]
  a 3,4-dihydroxy-5-(all-trans-polyprenyl)benzoate + S-adenosyl-L-methionine = a 4-hydroxy-3-methoxy-5-(all-trans-polyprenyl)benzoate + S-adenosyl-L-homocysteine + H(+) [RHEA:44452]
Member: 4-hydroxybenzoate polyprenyltransferase (EC 2.5.1.39). Genes: UBIAD1 (A0A663LNU3)
  all-trans-decaprenyl diphosphate + 4-hydroxybenzoate = 4-hydroxy-3-(all-trans-decaprenyl)benzoate + diphosphate [RHEA:44564]
  menadiol + (2E,6E,10E)-geranylgeranyl diphosphate = menaquinol-4 + diphosphate [RHEA:74083]
Member: 3-demethoxyubiquinol 3-hydroxylase (EC 1.14.99.60). Genes: COQ7 (A0A663N7N8)
  a 5-methoxy-2-methyl-3-(all-trans-polyprenyl)benzene-1,4-diol + AH2 + O2 = a 3-demethylubiquinol + A + H2O [RHEA:50908]
Member: 4-hydroxy-3-methoxy-5-polyprenylbenzoate decarboxylase (EC 4.1.1.130). Genes: COQ4 (A0A663N9S1)
  a 4-hydroxy-3-methoxy-5-(all-trans-polyprenyl)benzoate + H(+) = a 2-methoxy-6-(all-trans-polyprenyl)phenol + CO2 [RHEA:81179]
Member: 2-methoxy-6-polyprenylphenol 4-hydroxylase (EC 1.14.15.46); 4-hydroxy-3-polyprenylbenzoate 5-hydroxylase (EC 1.14.15.45). Genes: COQ6 (A0A663MAR9)
  a 2-methoxy-6-(all-trans-polyprenyl)phenol + 2 reduced [2Fe-2S]-[ferredoxin] + O2 + 2 H(+) = a 2-methoxy-6-(all-trans-polyprenyl)benzene-1,4-diol + 2 oxidized [2Fe-2S]-[ferredoxin] + H2O [RHEA:81183]
  a 4-hydroxy-3-(all-trans-polyprenyl)benzoate + 2 reduced [2Fe-2S]-[ferredoxin] + O2 + 2 H(+) = a 3,4-dihydroxy-5-(all-trans-polyprenyl)benzoate + 2 oxidized [2Fe-2S]-[ferredoxin] + H2O [RHEA:81195]
Other members. Genes: COQ8A (A0A663M2Z4), COQ9 (A0A663MT92)

Pathway: ubiquinone biosynthesis (cofactor biosynthesis) in Athene cunicularia.
